# Cell wall organisation > sporopollenin > biosynthesis > transcriptional key regulator (MS188)

Organism: Arabidopsis thaliana
Source: MapMan bin assignment (MapMan store resource 532)

Genes assigned to this bin (1):
- MYB80 (myb domain protein 103)

Identifier: 21.8.1.2
Parent bin: Cell wall organisation > sporopollenin > biosynthesis
